Organism: Halomonas campaniensis. Proteins placed by automatic annotation (unreviewed entries).

Sub-pathway: sulfite from sulfate
Step 1 of 3: sulfate adenylyltransferase (EC 2.7.7.4). Genes: cysD (JI62_16925, A0A246RZ00), cysN (JI62_01605, A0A246S4D8), cysD (JI62_01600, A0A246S4V4), cysD (BDK63_002115, A0A7W5K3M1), cysN (BDK63_002114, A0A7W5K4K1)
  sulfate + ATP + H(+) = adenosine 5'-phosphosulfate + diphosphate [RHEA:18133]
Step 1 of 3: sulfate adenylyltransferase (EC 2.7.7.4); adenylyl-sulfate kinase (EC 2.7.1.25). Genes: cysN (JI62_16930, A0A246RYN3)
  sulfate + ATP + H(+) = adenosine 5'-phosphosulfate + diphosphate [RHEA:18133]
  adenosine 5'-phosphosulfate + ATP = 3'-phosphoadenylyl sulfate + ADP + H(+) [RHEA:24152]

Pathway: hydrogen sulfide biosynthesis (sulfur metabolism) in Halomonas campaniensis.
